Regulon: LOC107411020 targets
Species: Ziziphus jujuba
Database: PlantRegMap
Product: transcription factor PCL1
Method: promoter scan with the factor's binding motif, no further support

Genes with the motif in their promoter (195):
LOC107424174, LOC107433809, LOC107415440, LOC107409190, LOC107409397, LOC107414825, LOC107435425, LOC107432459, LOC107431585, LOC107435001, LOC107407001, LOC107429029, LOC107406565, LOC107412416, LOC107410338, LOC107430805, LOC107423942, LOC107409027, LOC107431735, LOC107405418, LOC107428540, LOC107404163, LOC107433358, LOC107406435, LOC107428154,
LOC107410324, LOC107433454, LOC107416607, LOC107407828, LOC107420608, LOC107434033, LOC107426983, LOC107423651, LOC107424185, LOC107405572, LOC107409517, LOC107422732, LOC107415547, LOC107418871, LOC107426099, LOC107422990, LOC107431450, LOC107408573, LOC107403416, LOC107404818, LOC107421951, LOC107429153, LOC107417841, LOC107411000, LOC107420512,
LOC107408111, LOC107428353, LOC107431872, LOC107431298, LOC107427364, LOC107435475, LOC107403986, LOC107421142, LOC107416393, LOC107403738, LOC107424165, LOC107426160, LOC107421639, LOC107405425, LOC107415788, LOC107425477, LOC107433070, LOC107424583, LOC107421137, LOC107434651, LOC107418409, LOC107406239, LOC107429747, LOC107435284, LOC107410402,
LOC107417186, LOC107425987, TRNAS-AGA, LOC107406667, LOC107432038, LOC107421873, LOC107405002, LOC107432723, LOC107415674, LOC107433871, LOC107425099, LOC107404348, LOC107422561, LOC107410750, LOC107409921, LOC107413838, LOC107426056, TRNAW-CCA, LOC107415708, LOC107406683, LOC107425217, LOC107424370, LOC107435106, LOC107415149, LOC107426383,
LOC107424452, LOC107423927, LOC107413150, LOC107432428, LOC107423808, LOC107411986, LOC107431554, LOC107430352, LOC107435659, LOC107427800, LOC107427104, LOC107433534, LOC107406649, LOC107428685, LOC107434778, LOC107416789, LOC107422818, LOC107434844, LOC107412231, LOC107418991, LOC107423116, LOC107433106, LOC107419901, LOC107434313, LOC107429243,
LOC107414382, LOC107412556, LOC107413634, LOC107435427, LOC107419501, LOC107429357, LOC107428564, LOC107430114, LOC107420842, LOC107430404, LOC107409290, LOC107404602, LOC107413651, LOC107423953, LOC107435609, LOC107427640, LOC107434128, LOC107435650, LOC107416804, LOC107428676, LOC107412768, LOC107418992, LOC107420778, LOC107419583, LOC107425989,
LOC107427057, LOC107418365, LOC107419150, LOC107435474, LOC107435742, LOC107428538, LOC107430986, LOC107421931, LOC107435152, LOC107428138, LOC107424447, LOC107403963, LOC107435408, LOC107435432, LOC107409135, LOC107410515, LOC107406159, LOC107423852, LOC107412874, LOC107422965, LOC107433810, LOC107405636, LOC107432155, LOC107432192, LOC107426238,
LOC107432144, LOC107432216, LOC107416794, LOC107408209, LOC107419236, LOC107419140, LOC107431206, LOC107432154, LOC107426420, LOC107413585, LOC107424494, LOC107419082, LOC107433220, LOC107411988, LOC107435282, LOC107423384, LOC107418892, LOC107409403, LOC107432416, LOC107415885
